A KEGG organism pathway
Organism: Paenibacillus konkukensis (Prokaryotes > Bacteria > Bacilli > Paenibacillus)
Genes are placed on KEGG's reference pathway by orthology. The organism may not use every step.

Reaction sequence 1
Step 1: Sulfate <=> Adenylyl sulfate. ATP + Sulfate <=> Diphosphate + Adenylyl sulfate (R00529, EC 2.7.7.4). Catalysed by sulfate adenylyltransferase: sat (SK3146_04280).
Step 2: Adenylyl sulfate => 3'-Phosphoadenylyl sulfate. ATP + Adenylyl sulfate <=> ADP + 3'-Phosphoadenylyl sulfate (R00509, EC 2.7.1.25). Catalysed by adenylylsulfate kinase: sat_cysC (SK3146_00547), cysC_2 (SK3146_05367).
Step 3: 3'-Phosphoadenylyl sulfate => Sulfite. Thioredoxin + 3'-Phosphoadenylyl sulfate <=> Thioredoxin disulfide + Sulfite + Adenosine 3',5'-bisphosphate (R02021, EC 1.8.4.8). Catalysed by phosphoadenosine phosphosulfate reductase: cysH (SK3146_04279).
Step 4: Sulfite <=> Hydrogen sulfide. Hydrogen sulfide + 3 NADP+ + 3 H2O <=> Sulfite + 3 NADPH + 3 H+ (R00858, EC 1.8.1.2). Catalysed by sulfite reductase (NADPH) flavoprotein alpha-component: cysJ_1 (SK3146_00401), cysJ_2 (SK3146_02229); sulfite reductase (NADPH) hemoprotein beta-component: cysI (SK3146_00400).

Reaction sequence 2
Step 1: L-Serine => O-Acetyl-L-serine. L-Serine + Acetyl-CoA <=> O-Acetyl-L-serine + CoA (R00586, EC 2.3.1.30). Catalysed by serine O-acetyltransferase: cysE (SK3146_04226).
Step 2: O-Acetyl-L-serine + Hydrogen sulfide => L-Cysteine. O-Acetyl-L-serine + Hydrogen sulfide <=> L-Cysteine + Acetate (R00897, EC 2.5.1.47). Catalysed by cysteine synthase: cysK_1 (SK3146_02712), cysK_2 (SK3146_04194), cysK_3 (SK3146_05271).

Further reactions
- Thiosulfate => Tetrathionate. 2 Thiosulfate + Decylubiquinone <=> Tetrathionate + Decylubiquinol (R07177, EC 1.8.5.2). Catalysed by thiosulfate dehydrogenase (quinone) large subunit: SK3146_00873, SK3146_04903, SK3146_06814.
- 3'-Phosphoadenylyl sulfate => Adenylyl sulfate. 3'-Phosphoadenylyl sulfate + H2O <=> Adenylyl sulfate + Orthophosphate (R00508, EC 3.1.3.7). Catalysed by bifunctional oligoribonuclease and PAP phosphatase NrnA: nrnA_2 (SK3146_06679).
- O-Succinyl-L-homoserine + Hydrogen sulfide => Succinate + L-Homocysteine. O-Succinyl-L-homoserine + Hydrogen sulfide <=> L-Homocysteine + Succinate (R01288, EC 2.5.1.48). Catalysed by cystathionine gamma-synthase: metI (SK3146_05303).
- Thiosulfate => Sulfite. Thiosulfate + Cyanide ion <=> Sulfite + Thiocyanate (R01931, EC 2.8.1.1). Catalysed by thiosulfate/3-mercaptopyruvate sulfurtransferase: sseA (SK3146_04087).
- L-Homoserine => O-Succinyl-L-homoserine. Succinyl-CoA + L-Homoserine <=> CoA + O-Succinyl-L-homoserine (R01777, EC 2.3.1.46). Catalysed by homoserine O-succinyltransferase/O-acetyltransferase: metA (SK3146_05302).
- Alkanesulfonate => Sulfite. Alkanesulfonate + Reduced FMN + Oxygen <=> Aldehyde + FMN + Sulfite + H2O (R07210, EC 1.14.14.5). Catalysed by FMN reductase: ssuE (SK3146_02540).
- Methanesulfonic acid => Sulfite. Methanesulfonic acid + Reduced FMN + Oxygen <=> FMN + Sulfite + H2O + Formaldehyde (R10206, EC 1.14.14.34, 1.14.14.5). Catalysed by FMN reductase: ssuE.

Other genes on the map
- sbp (SK3146_00693): Sulfate-binding protein precursor [K23163]
- cysT (SK3146_00692): Sulfate transport system permease protein CysT [K02046]
- cysW_2 (SK3146_00691): Sulfate transport system permease protein CysW [K02047]
- cysA_1 (SK3146_00690): Sulfate/thiosulfate import ATP-binding protein CysA [K02045; EC 7.3.2.3]
- ssuA_2 (SK3146_02729): Putative aliphatic sulfonates-binding protein precursor [K15553]
- tauA (SK3146_06475): Taurine-binding periplasmic protein precursor [K15553]
- ssuC_2 (SK3146_02731): Putative aliphatic sulfonates transport permease protein SsuC [K15554]
- cmpB (SK3146_06476): Bicarbonate transport system permease protein CmpB [K15554]
- cmpD_1 (SK3146_02730): Bicarbonate transport ATP-binding protein CmpD [K15555; EC 7.6.2.14]
- cmpD_2 (SK3146_06477): Bicarbonate transport ATP-binding protein CmpD [K15555; EC 7.6.2.14]

Name of this pathway: Sulfur metabolism - Paenibacillus konkukensis
KEGG pathway pkp00920
Class: Metabolism > Energy metabolism

Modules complete in this genome
- Cysteine biosynthesis, serine => cysteine (M00021)
- Assimilatory sulfate reduction, sulfate => H2S (M00176)
